A KEGG organism pathway
Organism: Agrobacterium vitis VAT03-9 (Prokaryotes > Bacteria > Alphaproteobacteria > Agrobacterium)
The steps and any description are KEGG's general ones. This genome's genes are matched to them by orthology.

## Reaction sequence 1
(1) Glycerone phosphate <=> D-Glyceraldehyde 3-phosphate. D-Glyceraldehyde 3-phosphate <=> Glycerone phosphate (R01015, EC 5.3.1.1). Catalysed by triosephosphate isomerase (TIM): tpiA (RvVAT039_32750).
(2) D-Glyceraldehyde 3-phosphate <=> 3-Phospho-D-glyceroyl phosphate. D-Glyceraldehyde 3-phosphate + Orthophosphate + NAD+ <=> 3-Phospho-D-glyceroyl phosphate + NADH + H+ (R01061, EC 1.2.1.12). Catalysed by glyceraldehyde 3-phosphate dehydrogenase (phosphorylating): gapB (RvVAT039_09730).
(3) 3-Phospho-D-glyceroyl phosphate <=> 3-Phospho-D-glycerate. ATP + 3-Phospho-D-glycerate <=> ADP + 3-Phospho-D-glyceroyl phosphate (R01512, EC 2.7.2.3). Catalysed by phosphoglycerate kinase: pgk (RvVAT039_09810).
(4) 3-Phospho-D-glycerate <=> 2-Phospho-D-glycerate. 2-Phospho-D-glycerate <=> 3-Phospho-D-glycerate (R01518, EC 5.4.2.11). Catalysed by 2,3-bisphosphoglycerate-dependent phosphoglycerate mutase: gpmA (RvVAT039_18480).
(5) 2-Phospho-D-glycerate <=> Phosphoenolpyruvate. 2-Phospho-D-glycerate <=> Phosphoenolpyruvate + H2O (R00658, EC 4.2.1.11). Catalysed by enolase 1/2/3: eno (RvVAT039_31780).
(6) Phosphoenolpyruvate => Pyruvate. ATP + Pyruvate <=> ADP + Phosphoenolpyruvate (R00200, EC 2.7.1.40). Catalysed by pyruvate kinase: RvVAT039_10070, RvVAT039_13060, pyk (RvVAT039_25120), RvVAT039_pl08860.

## Reaction sequence 2
(1) Pyruvate + Thiamin diphosphate => 2-(alpha-Hydroxyethyl)thiamine diphosphate. Pyruvate + Thiamin diphosphate <=> 2-(alpha-Hydroxyethyl)thiamine diphosphate + CO2 (R00014, EC 1.2.4.1). Catalysed by pyruvate dehydrogenase E1 component subunit alpha: pdhA (RvVAT039_31800); pyruvate dehydrogenase E1 component subunit beta: RvVAT039_31810.
(2) 2-(alpha-Hydroxyethyl)thiamine diphosphate + Enzyme N6-(lipoyl)lysine <=> [Dihydrolipoyllysine-residue acetyltransferase] S-acetyldihydrolipoyllysine + Thiamin diphosphate (R03270, EC 1.2.4.1). Catalysed by pyruvate dehydrogenase E1 component subunit alpha: pdhA; pyruvate dehydrogenase E1 component subunit beta: RvVAT039_31810.
(3) [Dihydrolipoyllysine-residue acetyltransferase] S-acetyldihydrolipoyllysine <=> Acetyl-CoA + Enzyme N6-(dihydrolipoyl)lysine. Acetyl-CoA + Enzyme N6-(dihydrolipoyl)lysine <=> CoA + [Dihydrolipoyllysine-residue acetyltransferase] S-acetyldihydrolipoyllysine (R02569, EC 2.3.1.12). Catalysed by pyruvate dehydrogenase E2 component (dihydrolipoyllysine-residue acetyltransferase): RvVAT039_31820.
  Alternative to steps 1-3: Pyruvate => Acetyl-CoA. Pyruvate + CoA + NAD+ <=> Acetyl-CoA + CO2 + NADH + H+ (R00209, EC 1.2.1.104). Catalysed by pyruvate dehydrogenase E1 component subunit alpha: pdhA; pyruvate dehydrogenase E1 component subunit beta: RvVAT039_31810; dihydrolipoyl dehydrogenase: lpdA2 (RvVAT039_14440), lpdA1 (RvVAT039_31850); pyruvate dehydrogenase E2 component (dihydrolipoyllysine-residue acetyltransferase): RvVAT039_31820.
(4) Enzyme N6-(dihydrolipoyl)lysine <=> Enzyme N6-(lipoyl)lysine. Enzyme N6-(dihydrolipoyl)lysine + NAD+ <=> Enzyme N6-(lipoyl)lysine + NADH + H+ (R07618, EC 1.8.1.4). Catalysed by dihydrolipoyl dehydrogenase: lpdA2, lpdA1.

## Reaction sequence 3 (genes listed for only part of it)
(1) alpha-D-Glucose => alpha-D-Glucose 6-phosphate. ATP + alpha-D-Glucose <=> ADP + alpha-D-Glucose 6-phosphate (R01786, EC 2.7.1.2). Catalysed by glucokinase: glk (RvVAT039_18510). Alternatively: Polyphosphate + alpha-D-Glucose <=> Polyphosphate + alpha-D-Glucose 6-phosphate (R02189, EC 2.7.1.63). Catalysed by polyphosphate glucokinase: RvVAT039_pl01530.
(2) alpha-D-Glucose 6-phosphate <=> D-Fructose 6-phosphate (R13199, EC 5.3.1.9). Catalysed by glucose-6-phosphate isomerase: pgi (RvVAT039_20860).
(3) D-Fructose 6-phosphate => D-Fructose 1,6-bisphosphate. Reaction R00756 or R05805. No gene is listed for this step.
(4) D-Fructose 1,6-bisphosphate <=> Glycerone phosphate + D-Glyceraldehyde 3-phosphate (R01068, EC 4.1.2.13). Catalysed by fructose-bisphosphate aldolase, class I: RvVAT039_09820.
(5) Glycerone phosphate <=> D-Glyceraldehyde 3-phosphate. Reaction R01015 (tpiA), as in step 1 of reaction sequence 1.
(6) D-Glyceraldehyde 3-phosphate <=> 3-Phospho-D-glyceroyl phosphate. Reaction R01061 (gapB), as in step 2 of reaction sequence 1.
(7) 3-Phospho-D-glyceroyl phosphate <=> 3-Phospho-D-glycerate. Reaction R01512 (pgk), as in step 3 of reaction sequence 1.
(8) 3-Phospho-D-glycerate <=> 2-Phospho-D-glycerate. Reaction R01518 (gpmA), as in step 4 of reaction sequence 1.
(9) 2-Phospho-D-glycerate <=> Phosphoenolpyruvate. Reaction R00658 (eno), as in step 5 of reaction sequence 1.
(10) Phosphoenolpyruvate => Pyruvate. Reaction R00200 (RvVAT039_10070, RvVAT039_13060, pyk, RvVAT039_pl08860), as in step 6 of reaction sequence 1.

## Further reactions
  Oxaloacetate => Phosphoenolpyruvate. ATP + Oxaloacetate <=> ADP + Phosphoenolpyruvate + CO2 (R00341, EC 4.1.1.49). Catalysed by phosphoenolpyruvate carboxykinase (ATP): pckA (RvVAT039_17020).
  alpha-D-Glucose <=> beta-D-Glucose (R01602, EC 5.1.3.3). Catalysed by aldose 1-epimerase: galM (RvVAT039_15450).
  beta-D-Glucose => beta-D-Glucose 6-phosphate. ATP + beta-D-Glucose <=> ADP + beta-D-Glucose 6-phosphate (R01600, EC 2.7.1.2). Catalysed by glucokinase: glk.
  beta-D-Glucose => beta-D-Glucose 6-phosphate. Polyphosphate + beta-D-Glucose <=> Polyphosphate + beta-D-Glucose 6-phosphate (R02187, EC 2.7.1.63). Catalysed by polyphosphate glucokinase: RvVAT039_pl01530.
  alpha-D-Glucose 6-phosphate <=> beta-D-Glucose 6-phosphate (R02739, EC 5.3.1.9). Catalysed by glucose-6-phosphate isomerase: pgi.
  alpha-D-Glucose 6-phosphate <=> beta-D-Fructose 6-phosphate (R02740, EC 5.3.1.9). Catalysed by glucose-6-phosphate isomerase: pgi.
  D-Fructose 6-phosphate <=> D-Fructose 1,6-bisphosphate. Diphosphate + D-Fructose 6-phosphate <=> Orthophosphate + D-Fructose 1,6-bisphosphate (R00764, EC 2.7.1.90). Catalysed by diphosphate-dependent phosphofructokinase: pfp (RvVAT039_03660).
  Pyruvate <=> Phosphoenolpyruvate. ATP + Pyruvate + Orthophosphate <=> AMP + Phosphoenolpyruvate + Diphosphate (R00206, EC 2.7.9.1). Catalysed by pyruvate, orthophosphate dikinase: ppdK (RvVAT039_24380).
  Acetate => Acetyl-CoA. ATP + Acetate + CoA <=> AMP + Diphosphate + Acetyl-CoA (R00235, EC 6.2.1.1). Catalysed by acetyl-CoA synthetase: RvVAT039_13340, acsA (RvVAT039_16500), RvVAT039_pl03230.
  Acetaldehyde <=> Acetate. Acetaldehyde + NAD+ + H2O <=> Acetate + NADH + H+ (R00710, EC 1.2.1.3). Catalysed by aldehyde dehydrogenase (NAD+): RvVAT039_08640, RvVAT039_40130, RvVAT039_pl07130, RvVAT039_pl10670.
  Acetaldehyde <=> Acetate. Acetaldehyde + NADP+ + H2O <=> Acetate + NADPH + H+ (R00711, EC 1.2.1.-). Catalysed by aldehyde dehydrogenase: RvVAT039_05740.
  (S)-Lactate <=> Pyruvate. (S)-Lactate + NAD+ <=> Pyruvate + NADH + H+ (R00703, EC 1.1.1.27). Catalysed by L-lactate dehydrogenase: ldh (RvVAT039_14320).
  Ethanol <=> Acetaldehyde. Ethanol + NADP+ <=> Acetaldehyde + NADPH + H+ (R00746, EC 1.1.1.2). Catalysed by alcohol dehydrogenase (NADP+): adh (RvVAT039_07010).
  Ethanol <=> Acetaldehyde. Ethanol + NAD+ <=> Acetaldehyde + NADH + H+ (R00754, EC 1.1.1.1). Catalysed by S-(hydroxymethyl)glutathione dehydrogenase / alcohol dehydrogenase: adhC (RvVAT039_00110); alcohol dehydrogenase, propanol-preferring: adhP (RvVAT039_40940), RvVAT039_pl10680.
  D-Glucose 1-phosphate <=> alpha-D-Glucose 6-phosphate (R00959, EC 5.4.2.2). Catalysed by phosphoglucomutase: RvVAT039_10600.

This pathway is Glycolysis / Gluconeogenesis - Agrobacterium vitis VAT03-9.
KEGG pathway avv00010
Class: Metabolism > Carbohydrate metabolism

## Modules complete in this genome
  Glycolysis, core module involving three-carbon compounds (M00002)
  Pyruvate oxidation, pyruvate => acetyl-CoA (M00307)
